# Bacterial secretion system - Alterisphingorhabdus coralli
KEGG pathway acoa03070
Organism: Alterisphingorhabdus coralli (Prokaryotes > Bacteria > Alphaproteobacteria > Alterisphingorhabdus)
The steps and any description are KEGG's general ones. This genome's genes are matched to them by orthology.
Only part of this genome's gene assignments is listed here.
Class: Environmental Information Processing > Membrane transport

Genes:
gspD (RB602_03750): general secretion pathway protein D [K02453]
gspE (RB602_03755): general secretion pathway protein E [K02454; EC 7.4.2.8]
gspF (RB602_03760): general secretion pathway protein F [K02455]
gspG (RB602_03765): general secretion pathway protein G [K02456]
gspI (RB602_10730): general secretion pathway protein I [K02458]
gspJ (RB602_10725): general secretion pathway protein J [K02459]
gspK (RB602_10720): general secretion pathway protein K [K02460]
gspL (RB602_03775): general secretion pathway protein L [K02461]
gspM (RB602_03780): general secretion pathway protein M [K02462]
secA (RB602_09630): preprotein translocase subunit SecA [K03070; EC 7.4.2.8]
secB (RB602_14640): preprotein translocase subunit SecB [K03071]
secE (RB602_04155): preprotein translocase subunit SecE [K03073]
secF (RB602_10495): preprotein translocase subunit SecF [K03074]
secG (RB602_08745): preprotein translocase subunit SecG [K03075]
secY (RB602_10870): preprotein translocase subunit SecY [K03076]
ffh (RB602_07450): signal recognition particle subunit SRP54 [K03106; EC 3.6.5.4]
ftsY (RB602_07430): fused signal recognition particle receptor [K03110]
tatB (RB602_12200): sec-independent protein translocase protein TatB [K03117]
tatC (RB602_12195): sec-independent protein translocase protein TatC [K03118]
virB11 (RB602_15295): type IV secretion system protein VirB11 [K03196; EC 7.4.2.8]
virB9 (RB602_15285): type IV secretion system protein VirB9 [K03204]
yajC (RB602_10505): preprotein translocase subunit YajC [K03210]
yidC (RB602_14610): YidC/Oxa1 family membrane protein insertase [K03217]
